One subsystem of EMBL GEMs Bacillus acidiceler DSM 18954, a genome-scale metabolic model of Bacillus acidiceler DSM 18954: 13 reactions and 14 genes.
The model file names no subsystems; reactions are grouped by the subsystem or pathway that their identifiers have in BiGG, VMH, KEGG or MetaCyc, so a group may be only a fragment of its pathway.

1. Glycerol-3-phosphate dehydrogenase (ubiquinone-8)
   Glycerol 3-phosphate + Ubiquinone-8 → Dihydroxyacetone phosphate + Ubiquinol-8  (cytosol)
   Genes: B6K90_RS18300 [WP_088014206_1]

2. Glycerol-3-phosphate dehydrogenase (menaquinone-8)
   Glycerol 3-phosphate + Menaquinone 8 → Dihydroxyacetone phosphate + Menaquinol 8  (cytosol)
   Genes: B6K90_RS18300 [WP_088014206_1]

3. NADH dehydrogenase (ubiquinone-8 )
   H+ + NADH + Ubiquinone-8 → NAD+ + Ubiquinol-8  (cytosol)
   Genes: nuoN [WP_088012514_1]

4. NADPH Quinone Reductase (Ubiquinone-8)
   H+ + NADPH + Ubiquinone-8 → NADP+ + Ubiquinol-8  (cytosol)
   Genes: B6K90_RS04705 [WP_088011595_1]

5. Nitrate reductase (Ubiquinol-8)
   2 H+ [cytosol] + Nitrate [cytosol] + Ubiquinol-8 [cytosol] → H2O [cytosol] + Nitrite [cytosol] + Ubiquinone-8 [cytosol] + 2 H+ [extracellular space]

6. Nitrite Reductase (NADH), EC 1.7.1.4
   5 H+ + 3 NADH + Nitrite → 2 H2O + 3 NAD+ + Ammonium  (cytosol)
   Genes: nirD [WP_088014031_1] and nirB [WP_088014032_1]

7. Nitrate reductase (Ubiquinol-8) (periplasm)
   2 H+ [cytosol] + Nitrate [cytosol] + Ubiquinol-8 [cytosol] → H2O [cytosol] + Nitrite [cytosol] + Ubiquinone-8 [cytosol] + 2 H+ [periplasm]

8. Pyruvate oxidase
   H2O + Pyruvate + Ubiquinone-8 → Acetate + CO2 + Ubiquinol-8  (cytosol)
   Genes: poxB [WP_088014151_1]

9. QRr
   H+ + NADPH + Ubiquinone → NADP+ + Ubiquinol  (cytosol)
   Genes: B6K90_RS05060 [WP_088011655_1]

10. Thioredoxin reductase (NADPH), EC 1.8.1.9
   H+ + NADPH + Oxidized thioredoxin → NADP+ + Reduced thioredoxin  (cytosol)
   Genes: B6K90_RS00290 [WP_088010561_1] or B6K90_RS01110 [WP_088010699_1] or resA [WP_088010718_1] or B6K90_RS02025 [WP_088010867_1] or trxB [WP_088012343_1] or B6K90_RS13110 [WP_088013222_1] or WP_088014960.1

11. Glycerol-3-phosphate dehydrogenase (demethylmenaquinone-8), EC 1.1.99.5
   2-Demethylmenaquinone 8 + Glycerol 3-phosphate → 2-Demethylmenaquinol 8 + Dihydroxyacetone phosphate  (cytosol)
   Genes: B6K90_RS18300 [WP_088014206_1]

12. Tetrathionate Dehydrogenase Demethylmenaquinol 8 periplasm
   2-Demethylmenaquinol 8 [cytosol] + Tetrathionate [periplasm] → 2-Demethylmenaquinone 8 [cytosol] + 2 H+ [periplasm] + 2 Thiosulfate [periplasm]

13. Trimethylamine N-oxide reductase (demethylmenaquinol 8)
   2-Demethylmenaquinol 8 [cytosol] + H+ [extracellular space] + Trimethylamine N-oxide [extracellular space] → 2-Demethylmenaquinone 8 [cytosol] + H2O [extracellular space] + Trimethylamine [extracellular space]

Subsystem: Oxidative Phosphorylation